Drug metabolism - cytochrome P450 - Liolophura japonica (common chiton)
KEGG pathway ljp00982
Organism: Liolophura japonica (common chiton) (Eukaryotes > Animals > other Protostomes > Mollusks)
The steps and any description are KEGG's general ones. This genome's genes are matched to them by orthology.
Only part of this genome's gene assignments is listed here.
Class: Metabolism > Xenobiotics biodegradation and metabolism

[Reactions]
  Morphine (BAN) => Morphine-3-glucuronide. Morphine + UDP-glucuronate <=> Morphine-3-glucuronide + UDP (R08262, EC 2.4.1.17). Catalysed by glucuronosyltransferase: 135463298, 135470568, 135473139, 135473962, 135475312.
  Morphine (BAN) => Morphine-6-glucuronide. Morphine + UDP-glucuronate <=> Morphine-6-glucuronide + UDP (R08263, EC 2.4.1.17). Catalysed by glucuronosyltransferase: 135463298, 135470568, 135473139, 135473962, 135475312.
  Codeine (USP) => Codeine-6-glucuronide. UDP-glucuronate + Codeine <=> UDP + Codeine-6-glucuronide (R08261, EC 2.4.1.17). Catalysed by glucuronosyltransferase: 135463298, 135470568, 135473139, 135473962, 135475312.
  Aldophosphamide => 4-Glutathionyl cyclophosphamide. Aldophosphamide + Glutathione <=> 4-Glutathionyl cyclophosphamide + H2O (R08280, EC 2.5.1.18). Catalysed by prostaglandin-H2 D-isomerase / glutathione transferase: 135461345, 135479345; glutathione S-transferase kappa 1: 135475220.
  Aldophosphamide => Alcophosphamide. Aldophosphamide + NADH + H+ <=> Alcophosphamide + NAD+ (R08281, EC 1.1.1.1). Catalysed by S-(hydroxymethyl)glutathione dehydrogenase / alcohol dehydrogenase: 135462090; alcohol dehydrogenase, propanol-preferring: 135477752.
  2-Phenyl-1,3-propanediol monocarbamate => 3-Carbamoyl-2-phenylpropionaldehyde. 2-Phenyl-1,3-propanediol monocarbamate + NAD+ <=> 3-Carbamoyl-2-phenylpropionaldehyde + NADH + H+ (R08306, EC 1.1.1.1). Catalysed by S-(hydroxymethyl)glutathione dehydrogenase / alcohol dehydrogenase: 135462090; alcohol dehydrogenase, propanol-preferring: 135477752.
  4-Hydroxy-5-phenyltetrahydro-1,3-oxazin-2-one => 5-Phenyl-1,3-oxazinane-2,4-dione. 4-Hydroxy-5-phenyltetrahydro-1,3-oxazin-2-one + NAD+ <=> 5-Phenyl-1,3-oxazinane-2,4-dione + NADH + H+ (R08310, EC 1.1.1.1). Catalysed by S-(hydroxymethyl)glutathione dehydrogenase / alcohol dehydrogenase: 135462090; alcohol dehydrogenase, propanol-preferring: 135477752.
